Glyoxylate and dicarboxylate metabolism in Klebsiella pneumoniae ERR2221372
Subsystem of AGORA2 Klebsiella pneumoniae ERR2221372, a genome-scale metabolic model of Klebsiella pneumoniae ERR2221372, version 2.01. It holds 13 reactions and 21 genes.
Reactions are grouped by the subsystem they have in other AGORA2 strains.

1. formamidase, EC 3.5.1.49
   Formamide + Water => Formate + Ammonium  (cytoplasm)

2. Formate Dehydrogenase, EC 1.2.1.2
   Formate + Nicotinamide adenine dinucleotide => Carbon dioxide + Nicotinamide adenine dinucleotide - reduced  (cytoplasm)
   Genes: ERR2221372.contigs.RAST.CDS.4788 or ERR2221372.contigs.RAST.CDS.4786 or ERR2221372.contigs.RAST.CDS.4785 or ERR2221372.contigs.RAST.CDS.4787 or ERR2221372.contigs.RAST.CDS.4830 or ERR2221372.contigs.RAST.CDS.328 or ERR2221372.contigs.RAST.CDS.327 or ERR2221372.contigs.RAST.CDS.325 or ERR2221372.contigs.RAST.CDS.326 or ERR2221372.contigs.RAST.CDS.329

3. Glycolaldehyde dehydrogenase, EC 1.2.1.21
   glycolaldehyde + Water + Nicotinamide adenine dinucleotide <=> glycolate + 2 proton + Nicotinamide adenine dinucleotide - reduced  (cytoplasm)
   Genes: ERR2221372.contigs.RAST.CDS.561

4. Glyoxylate synthase, reversible, EC 2.3.3.9
   Coenzyme A + proton + L-malate <=> Acetyl-CoA + glyoxylate + Water  (cytoplasm)
   Genes: ERR2221372.contigs.RAST.CDS.2185

5. Glyoxylate Oxidase
   glyoxylate + Water + Nicotinamide adenine dinucleotide => 2 proton + Nicotinamide adenine dinucleotide - reduced + oxalate(2-)  (cytoplasm)
   Genes: ERR2221372.contigs.RAST.CDS.155 or ERR2221372.contigs.RAST.CDS.2544 or ERR2221372.contigs.RAST.CDS.100

6. hydroxypyruvate isomerase, EC 5.3.1.22
   3-hydroxypyruvate <=> 2-Hydroxy-3-oxopropanoate  (cytoplasm)
   Genes: ERR2221372.contigs.RAST.CDS.5074

7. tartronate semialdehyde reductase irreversible
   2-Hydroxy-3-oxopropanoate + proton + Nicotinamide adenine dinucleotide - reduced => D-glycerate + Nicotinamide adenine dinucleotide  (cytoplasm)
   Genes: ERR2221372.contigs.RAST.CDS.1724

8. (R,R)-tartrate carboxy-lyase (D-glycerate-forming), EC 4.1.1.73
   proton + L-tartrate <=> Carbon dioxide + D-glycerate  (cytoplasm)
   Genes: (ERR2221372.contigs.RAST.CDS.1969 or ERR2221372.contigs.RAST.CDS.3348) and (ERR2221372.contigs.RAST.CDS.3348 or ERR2221372.contigs.RAST.CDS.1969)

9. tartronate semialdehyde reductase, NADP, EC 1.1.1.60
   2-Hydroxy-3-oxopropanoate + proton + Nicotinamide adenine dinucleotide phosphate - reduced <=> D-glycerate + Nicotinamide adenine dinucleotide phosphate  (cytoplasm)
   Genes: ERR2221372.contigs.RAST.CDS.1724

10. lacaldehyde reductase (S-propane-1,2-diol forming), EC 1.1.1.77
   proton + (S)-lactaldehyde + Nicotinamide adenine dinucleotide - reduced <=> (S)-propane-1,2-diol + Nicotinamide adenine dinucleotide  (cytoplasm)
   Genes: ERR2221372.contigs.RAST.CDS.2381

11. Phosphoglycolate Phosphatase, EC 3.1.3.18
   2-phosphonatoglycolate(3-) + Water => glycolate + hydrogenphosphate  (cytoplasm)
   Genes: ERR2221372.contigs.RAST.CDS.3762

12. tartrate dehydrogenase, EC 1.1.1.93
   Nicotinamide adenine dinucleotide + L-tartrate <=> proton + Nicotinamide adenine dinucleotide - reduced + Oxaloglycolate  (cytoplasm)
   Genes: (ERR2221372.contigs.RAST.CDS.3348 or ERR2221372.contigs.RAST.CDS.1969) and (ERR2221372.contigs.RAST.CDS.1969 or ERR2221372.contigs.RAST.CDS.3348)

13. meso-Tartaric acid:NAD+ oxidoreductase, EC 1.1.1.93
   Nicotinamide adenine dinucleotide + meso-Tartrate <=> proton + Nicotinamide adenine dinucleotide - reduced + Oxaloglycolate  (cytoplasm)
   Genes: (ERR2221372.contigs.RAST.CDS.3348 or ERR2221372.contigs.RAST.CDS.1969) and (ERR2221372.contigs.RAST.CDS.1969 or ERR2221372.contigs.RAST.CDS.3348)